Folate biosynthesis - Flavobacterium ammonificans
KEGG pathway fao00790
Organism: Flavobacterium ammonificans (Prokaryotes > Bacteria > Bacteroidota > Flavobacterium)
Projected from a reference pathway through KEGG orthologs, so not all of it need apply to this organism.
Class: Metabolism > Metabolism of cofactors and vitamins

[Tetrahydrofolate biosynthesis, GTP => THF (module M00126, partly present)]
Step 1: GTP => Formamidopyrimidine nucleoside triphosphate. GTP + H2O <=> Formamidopyrimidine nucleoside triphosphate (R00428, EC 3.5.4.16). Catalysed by GTP cyclohydrolase IA: folE (SHINM13_12100), folE2 (SHINM13_20520).
Step 2: Formamidopyrimidine nucleoside triphosphate => 2,5-Diaminopyrimidine nucleoside triphosphate. Formamidopyrimidine nucleoside triphosphate + H2O <=> 2,5-Diaminopyrimidine nucleoside triphosphate + Formate (R05046, EC 3.5.4.16). Catalysed by GTP cyclohydrolase IA: folE, folE2.
Step 3: 2,5-Diaminopyrimidine nucleoside triphosphate <=> 2,5-Diamino-6-(5'-triphosphoryl-3',4'-trihydroxy-2'-oxopentyl)-amino-4-oxopyrimidine (R05048, EC 3.5.4.16). Catalysed by GTP cyclohydrolase IA: folE, folE2.
Step 4: 2,5-Diamino-6-(5'-triphosphoryl-3',4'-trihydroxy-2'-oxopentyl)-amino-4-oxopyrimidine => 7,8-Dihydroneopterin 3'-triphosphate. 7,8-Dihydroneopterin 3'-triphosphate + H2O <=> 2,5-Diamino-6-(5'-triphosphoryl-3',4'-trihydroxy-2'-oxopentyl)-amino-4-oxopyrimidine (R04639, EC 3.5.4.16). Catalysed by GTP cyclohydrolase IA: folE, folE2.
Step 5: 7,8-Dihydroneopterin 3'-triphosphate => Dihydroneopterin phosphate. Reaction R04638. No gene is listed for this step.
Step 6: Dihydroneopterin phosphate => 7,8-Dihydroneopterin. Reaction R04621. No gene is listed for this step.
  Alternative to steps 5-6: 7,8-Dihydroneopterin 3'-triphosphate => 7,8-Dihydroneopterin. 7,8-Dihydroneopterin 3'-triphosphate + 3 H2O <=> 7,8-Dihydroneopterin + 3 Orthophosphate (R04620, EC 3.1.3.1). Catalysed by alkaline phosphatase D: SHINM13_07830.
Step 7: 7,8-Dihydroneopterin => 6-(Hydroxymethyl)-7,8-dihydropterin. 7,8-Dihydroneopterin <=> Glycolaldehyde + 6-(Hydroxymethyl)-7,8-dihydropterin (R03504, EC 4.1.2.25). Catalysed by 7,8-dihydroneopterin aldolase/epimerase/oxygenase: folB (SHINM13_05770).
Step 8: 6-(Hydroxymethyl)-7,8-dihydropterin => 6-Hydroxymethyl-7,8-dihydropterin diphosphate. Reaction R03503. No gene is listed for this step.
Step 9: From the product of step 7: 6-(Hydroxymethyl)-7,8-dihydropterin => Dihydropteroate. 6-(Hydroxymethyl)-7,8-dihydropterin + 4-Aminobenzoate <=> Dihydropteroate + H2O (R03066, EC 2.5.1.15). Catalysed by dihydropteroate synthase: folP (SHINM13_15520).
Step 10: From the product of step 8: 6-Hydroxymethyl-7,8-dihydropterin diphosphate => Dihydropteroate. 6-Hydroxymethyl-7,8-dihydropterin diphosphate + 4-Aminobenzoate <=> Diphosphate + Dihydropteroate (R03067, EC 2.5.1.15). Catalysed by dihydropteroate synthase: folP.
Step 11: Dihydropteroate => Dihydrofolate. ATP + Dihydropteroate + L-Glutamate <=> ADP + Orthophosphate + Dihydrofolate (R02237, EC 6.3.2.12, 6.3.2.17). Catalysed by dihydrofolate synthase / folylpolyglutamate synthase: folC (SHINM13_09640).
Step 12: Dihydrofolate <=> Tetrahydrofolate. Tetrahydrofolate + NAD+ <=> Dihydrofolate + NADH + H+ (R00936, EC 1.5.1.3). Catalysed by dihydrofolate reductase: dfrA (SHINM13_08920). Alternatively: Tetrahydrofolate + NADP+ <=> Dihydrofolate + NADPH + H+ (R00939, EC 1.5.1.3). Catalysed by dihydrofolate reductase: dfrA.

[PreQ1 biosynthesis, GTP => 7-Aminomethyl-7-deazaguanine (module M00988, partly present)]
Step 1: GTP => Formamidopyrimidine nucleoside triphosphate. Reaction R00428 (folE, folE2), as in step 1 of module M00126.
Step 2: Formamidopyrimidine nucleoside triphosphate => 2,5-Diaminopyrimidine nucleoside triphosphate. Reaction R05046 (folE, folE2), as in step 2 of module M00126.
Step 3: 2,5-Diaminopyrimidine nucleoside triphosphate => 2,5-Diamino-6-(5'-triphosphoryl-3',4'-trihydroxy-2'-oxopentyl)-amino-4-oxopyrimidine. Reaction R05048 (folE, folE2), as in step 3 of module M00126.
Step 4: 2,5-Diamino-6-(5'-triphosphoryl-3',4'-trihydroxy-2'-oxopentyl)-amino-4-oxopyrimidine => 7,8-Dihydroneopterin 3'-triphosphate. Reaction R04639 (folE, folE2), as in step 4 of module M00126.
Step 5: 7,8-Dihydroneopterin 3'-triphosphate => 6-Carboxy-5,6,7,8-tetrahydropterin. 7,8-Dihydroneopterin 3'-triphosphate + H2O <=> 6-Carboxy-5,6,7,8-tetrahydropterin + Acetaldehyde + Triphosphate (R09959, EC 4.1.2.50). Catalysed by 6-pyruvoyltetrahydropterin/6-carboxytetrahydropterin synthase: SHINM13_03530, ygcM (SHINM13_11000).
Step 6: 6-Carboxy-5,6,7,8-tetrahydropterin => 7-Carboxy-7-carbaguanine. 6-Carboxy-5,6,7,8-tetrahydropterin <=> 7-Carboxy-7-carbaguanine + Ammonia (R10002, EC 4.3.99.3). Catalysed by 7-carboxy-7-deazaguanine synthase: queE (SHINM13_09440).
Step 7: 7-Carboxy-7-carbaguanine => 7-Cyano-7-carbaguanine. Reaction R09978. No gene is listed for this step.
Step 8: 7-Cyano-7-carbaguanine => 7-Aminomethyl-7-carbaguanine. Reaction R07605. No gene is listed for this step.

[Further reactions]
  GTP => 2,5-Diamino-6-(5-phospho-D-ribosylamino)pyrimidin-4(3H)-one. GTP + 4 H2O <=> Formate + 2,5-Diamino-6-(5-phospho-D-ribosylamino)pyrimidin-4(3H)-one + 2 Orthophosphate (R00425, EC 3.5.4.25). Catalysed by 3,4-dihydroxy 2-butanone 4-phosphate synthase / GTP cyclohydrolase II: ribBA (SHINM13_14990).
  7,8-Dihydroneopterin 3'-triphosphate => 6-Pyruvoyltetrahydropterin. 7,8-Dihydroneopterin 3'-triphosphate <=> 6-Pyruvoyltetrahydropterin + Triphosphate (R04286, EC 4.2.3.12). Catalysed by 6-pyruvoyltetrahydropterin/6-carboxytetrahydropterin synthase: SHINM13_03530, ygcM.
  7,8-Dihydroneopterin => 7,8-Dihydroxanthopterin. 7,8-Dihydroneopterin + Oxygen <=> 7,8-Dihydroxanthopterin + Formate + Glycolaldehyde (R11037, EC 1.13.11.81). Catalysed by 7,8-dihydroneopterin aldolase/epimerase/oxygenase: folB.
  7,8-Dihydroneopterin <=> 7,8-Dihydromonapterin (R11073, EC 5.1.99.8). Catalysed by 7,8-dihydroneopterin aldolase/epimerase/oxygenase: folB.
  Dihydrofolate <=> Folate. Dihydrofolate + NAD+ <=> Folate + NADH + H+ (R02235, EC 1.5.1.3). Catalysed by dihydrofolate reductase: dfrA.
  Folate => Tetrahydrofolate. Tetrahydrofolate + 2 NAD+ <=> Folate + 2 NADH + 2 H+ (R00937, EC 1.5.1.3). Catalysed by dihydrofolate reductase: dfrA.
  Tetrahydrofolate <=> THF-L-glutamate. ATP + Tetrahydrofolate + L-Glutamate <=> ADP + Orthophosphate + THF-L-glutamate (R00942, EC 6.3.2.17). Catalysed by dihydrofolate synthase / folylpolyglutamate synthase: folC.
  Folate => Tetrahydrofolate. Tetrahydrofolate + 2 NADP+ <=> Folate + 2 NADPH + 2 H+ (R00940, EC 1.5.1.3). Catalysed by dihydrofolate reductase: dfrA.
  Dihydrofolate <=> Folate. Dihydrofolate + NADP+ <=> Folate + NADPH + H+ (R02236, EC 1.5.1.3). Catalysed by dihydrofolate reductase: dfrA.
  Tetrahydrobiopterin => 4a-Hydroxytetrahydrobiopterin. L-Phenylalanine + Tetrahydrobiopterin + Oxygen <=> L-Tyrosine + 4a-Hydroxytetrahydrobiopterin (R07211, EC 1.14.16.1). Catalysed by phenylalanine-4-hydroxylase: phhA (SHINM13_13190).
  7,8-Dihydrobiopterin => Tetrahydrobiopterin. Tetrahydrobiopterin + NADP+ <=> 7,8-Dihydrobiopterin + NADPH + H+ (R11765, EC 1.5.1.3). Catalysed by dihydrofolate reductase: dfrA.
  Chorismate => 4-Amino-4-deoxychorismate. Chorismate + L-Glutamine <=> 4-Amino-4-deoxychorismate + L-Glutamate (R01716, EC 2.6.1.85). Catalysed by para-aminobenzoate synthetase component I: pabB (SHINM13_15250).
  THF-polyglutamate <=> THF-polyglutamate. ATP + THF-polyglutamate(n) + L-Glutamate <=> ADP + Orthophosphate + THF-polyglutamate(n+1) (R04241, EC 6.3.2.17). Catalysed by dihydrofolate synthase / folylpolyglutamate synthase: folC.
